Organism: Rhizobium rhizogenes K84. Proteins placed by automatic annotation (unreviewed entries).

Other members. Genes: lspA (Arad_0633, B9J892)

Pathway: lipoprotein biosynthesis (signal peptide cleavage) (protein modification) in Rhizobium rhizogenes K84.
